A KEGG organism pathway
Organism: Sceloporus undulatus (fence lizard) (Eukaryotes > Animals > Reptiles > Squamata)
The steps and any description are KEGG's general ones. This genome's genes are matched to them by orthology.

Interactions and regulation (reference wiring, genes placed by orthology)
  L-Leucine inhibits SESN2.
  SESN2 inhibits MIOS group (MIOS, SEH1L, WDR24, WDR59, SEC13).
  MIOS group inhibits NPRL2/NPRL3.
  NPRL2/NPRL3 inhibits 121937216 [RRAGA_B].
  121937216 [RRAGA_B] binds RRAGC/RRAGD.
  L-Arginine inhibits CASTOR1.
  CASTOR1 inhibits MIOS group.
  CASTOR1 binds CASTOR2.
  SLC7A5 binds SLC3A2.
  AMP activates PRKAA1/PRKAA2.
  PRKAA1/PRKAA2 activates the complex of TSC1/TSC2 + 121927785 [TBC1D7] by phosphorylation.
  PRKAA1/PRKAA2 inhibits MTOR by phosphorylation.
  The complex of TSC1/TSC2 + 121927785 [TBC1D7] inhibits RHEB.
  RHEB activates MTOR.
  MTOR binds MLST8, TELO2, RPTOR and TTI1.
  MTOR activates CLIP1, LPIN1 group (LPIN1, LPIN3, 121917292 [LPIN], 121917325 [LPIN]) and RPS6KB1/RPS6KB2 by phosphorylation.
  MTOR inhibits ULK1/ULK2 by phosphorylation.
  TELO2 binds TTI1.
  RPS6KB1/RPS6KB2 activates EIF4B and RPS6 by phosphorylation.
  The complex of STK11 + STRADA/STRADB + CAB39 activates PRKAA1/PRKAA2 by phosphorylation.
  SLC38A9 activates LAMTOR1 group (LAMTOR1, LAMTOR2, LAMTOR3, LAMTOR4, LAMTOR5, 121920639 [LAMTOR4]).
  LAMTOR1 group activates the complex of 121937216 [RRAGA_B] + RRAGC/RRAGD.
  The complex of 121937216 [RRAGA_B] + RRAGC/RRAGD activates MTOR.
  ATP6V1A group (ATP6V1A, ATP6V1B1, ATP6V1B2, ATP6V1C2, ATP6V1C1, ATP6V1D, ATP6V1E1, ATP6V1F, ATP6V1G2, ATP6V1G3, ATP6V1G1, ATP6V1H, 121915662 [ATPeV1A]) activates LAMTOR1 group.
  FNIP1/FNIP2 binds FLCN.
  The complex of FLCN + FNIP1/FNIP2 activates the complex of 121937216 [RRAGA_B] + RRAGC/RRAGD.
  SKP2 inhibits 121937216 [RRAGA_B] by ubiquitination.
  RNF152 inhibits 121937216 [RRAGA_B] by ubiquitination.
  WNT1 group (WNT1, WNT2B, WNT3, WNT3A, WNT4, WNT5A, WNT5B, WNT6, WNT7A, WNT7B, WNT8A, WNT8B, WNT9B, WNT9A, WNT10B, WNT10A, WNT11, WNT16) activates the complex of FZD7 group (FZD7, FZD1, FZD2, FZD3, FZD4, FZD5, FZD8, FZD6, FZD10, 121917022 [FZD9_10]) + LRP5/LRP6.
  The complex of FZD7 group + LRP5/LRP6 activates DVL3/DVL2/DVL1.
  DVL3/DVL2/DVL1 inhibits GSK3B.
  GSK3B activates the complex of TSC1/TSC2 + 121927785 [TBC1D7] by phosphorylation.
  121922683 [TNF]/121922772 [TNF] activates 121922349 [TNFRSF1A].
  121922349 [TNFRSF1A] activates IKBKB.
  IKBKB inhibits the complex of TSC1/TSC2 + 121927785 [TBC1D7] by phosphorylation.
  FZD7 group binds LRP5/LRP6.
  DDIT4 activates the complex of TSC1/TSC2 + 121927785 [TBC1D7].
  DEPTOR inhibits MTOR.
  PTEN inhibits Phosphatidylinositol-3,4,5-trisphosphate by phosphorylation.
  Phosphatidylinositol-3,4,5-trisphosphate activates PDPK1.
  PDPK1 activates AKT2/AKT3/AKT1 by phosphorylation.
  AKT2/AKT3/AKT1 activates CHUK.
  AKT2/AKT3/AKT1 inhibits AKT1S1 and the complex of TSC1/TSC2 + 121927785 [TBC1D7] by phosphorylation.
  AKT1S1 inhibits RPTOR and MTOR.
  CHUK activates MTOR by phosphorylation.
  MTOR binds RICTOR.
  MTOR activates RHOA/121922392 [RHOA], PRKCA/PRKCB/PRKCG and 121928903 [SGK1] by phosphorylation.
  RICTOR binds MAPKAP1 and PRR5L.
  IGF1/INS activates IGF1R/121916648 [INSR].
  IGF1R/121916648 [INSR] activates GRB2 and IRS1/121934423 [IRS1].
  GRB2 activates SOS1/SOS2.
  SOS1/SOS2 activates HRAS group (HRAS, KRAS, NRAS, 121935008 [KRAS]).
  HRAS group activates BRAF/RAF1.
  BRAF/RAF1 activates MAP2K1/MAP2K2/121921221 [MAP2K2] by phosphorylation.
  MAP2K1/MAP2K2/121921221 [MAP2K2] activates MAPK1/MAPK3 by phosphorylation.
  MAPK1/MAPK3 activates RPS6KA1 group (RPS6KA1, RPS6KA3, RPS6KA2, RPS6KA6) by phosphorylation.
  MAPK1/MAPK3 inhibits the complex of TSC1/TSC2 + 121927785 [TBC1D7] by phosphorylation.
  RPS6KA1 group inhibits the complex of TSC1/TSC2 + 121927785 [TBC1D7] by phosphorylation.
  IRS1/121934423 [IRS1] activates PIK3CB group (PIK3CB, PIK3CA, PIK3CD, PIK3R1, 121932579 [PIK3CA_B_D], 121928626 [PIK3R1_2_3]) by phosphorylation.
  PIK3CB group activates Phosphatidylinositol-3,4,5-trisphosphate.
  PIK3CB group activates MTOR by phosphorylation.
  RPS6KB1/RPS6KB2 inhibits IRS1/121934423 [IRS1] by phosphorylation.

Genes
  NPRL3 (121914144): GATOR complex protein NPRL3 isoform X1 [K20406]
  WDR59 (121914349): GATOR complex protein WDR59 isoform X1 [K20409]
  WDR24 (121914459): GATOR complex protein WDR24 [K20408]
  TSC2 (121914529): LOW QUALITY PROTEIN: tuberin [K07207]
  SLC7A5 (121914538): large neutral amino acids transporter small subunit 1 [K13780]
  PDPK1 (121914625): 3-phosphoinositide-dependent protein kinase 1 isoform X1 [K06276; EC 2.7.11.1]
  FLCN (121914845): folliculin [K09594]
  TELO2 (121914969): telomere length regulation protein TEL2 homolog isoform X1 [K11137]
  AKT2 (121915323): RAC-beta serine/threonine-protein kinase isoform X1 [K04456; EC 2.7.11.1]
  LAMTOR2 (121915343): ragulator complex protein LAMTOR2 [K20398]
  RRAGC (121915395): ras-related GTP-binding protein C [K16186]
  LPIN1 (121915430): phosphatidate phosphatase LPIN1 isoform X1 [K15728; EC 3.1.3.4]
  121915662: V-type H+-transporting ATPase subunit A [K02145; EC 7.1.2.2]
  SLC3A2 (121916019): 4F2 cell-surface antigen heavy chain isoform X1 [K06519]
  SESN2 (121916074): sestrin-2 isoform X1 [K20394]
  RPS6KA1 (121916121): ribosomal protein S6 kinase alpha-1 isoform X1 [K04373; EC 2.7.11.1]
  ULK1 (121916467): serine/threonine-protein kinase ULK1 isoform X1 [K21357; EC 2.7.11.1]
  MAPK1 (121916521): mitogen-activated protein kinase 1 [K04371; EC 2.7.11.24]
  121916648: LOW QUALITY PROTEIN: insulin receptor-like [K04527; EC 2.7.10.1]
  FZD10 (121916723): frizzled-10 [K02842]
  CLIP1 (121916727): CAP-Gly domain-containing linker protein 1 isoform X1 [K10421]
  ULK2 (121916838): serine/threonine-protein kinase ULK2 isoform X1 [K08269; EC 2.7.11.1]
  CASTOR2 (121916968): cytosolic arginine sensor for mTORC1 subunit 2 [K23081]
  121917022: frizzled 9/10 [K02842]
  RPS6KB1 (121917072): ribosomal protein S6 kinase beta-1 isoform X1 [K04688; EC 2.7.11.1]
  RRAGD (121917251): ras-related GTP-binding protein D [K16186]
  121917292: phosphatidate phosphatase LPIN [K15728; EC 3.1.3.4]
  121917325: phosphatidate phosphatase LPIN [K15728; EC 3.1.3.4]
  INS (121918950): insulin [K04526]
  PRR5L (121919466): proline-rich protein 5-like [K20411]
  LRP5 (121919718): low-density lipoprotein receptor-related protein 5 isoform X1 [K03068]
  AKT3 (121919908): LOW QUALITY PROTEIN: RAC-gamma serine/threonine-protein kinase [K04456; EC 2.7.11.1]
  ATP6V1G2 (121920182): V-type proton ATPase subunit G 2 [K02152]
  GSK3B (121920614): glycogen synthase kinase-3 beta [K03083; EC 2.7.11.26]
  121920639: ragulator complex protein LAMTOR4 [K20399]
  SOS1 (121920742): son of sevenless homolog 1 [K03099]
  ATP6V1A (121920986): V-type proton ATPase catalytic subunit A [K02145; EC 7.1.2.2]
  FZD3 (121921128): frizzled-3 isoform X1 [K02329]
  PRKAA1 (121921129): 5'-AMP-activated protein kinase catalytic subunit alpha-1 isoform X1 [K07198; EC 2.7.11.31]
  RAF1 (121921146): RAF proto-oncogene serine/threonine-protein kinase isoform X1 [K04366; EC 2.7.11.1]
  RICTOR (121921174): rapamycin-insensitive companion of mTOR isoform X1 [K08267]
  121921221: dual specificity mitogen-activated protein kinase kinase 2 [K04369; EC 2.7.12.2]
  FNIP1 (121921339): folliculin-interacting protein 1 isoform X1 [K20400]
  GRB2 (121921457): growth factor receptor-bound protein 2 isoform X1 [K04364]
  RHOA (121921506): transforming protein RhoA [K04513]
  EIF4B (121921682): eukaryotic translation initiation factor 4B [K03258]
  NPRL2 (121922177): GATOR complex protein NPRL2 isoform X1 [K20405]
  SKP2 (121922239): S-phase kinase-associated protein 2 [K03875]
  SEC13 (121922283): protein SEC13 homolog [K14004]
  121922349: tumor necrosis factor receptor superfamily member 1A [K03158]
  121922392: Ras homolog gene family, member A [K04513]
  EIF4E1B (121922423): eukaryotic translation initiation factor 4E type 1B isoform X1 [K03259]
  SLC38A9 (121922485): LOW QUALITY PROTEIN: sodium-coupled neutral amino acid transporter 9 [K14995]
  121922683: tumor necrosis factor superfamily, member 2 [K03156]
  WNT1 (121922742): proto-oncogene Wnt-1 [K03209]
  121922772: tumor necrosis factor superfamily, member 2 [K03156]
  RPS6 (121923202): 40S ribosomal protein S6 [K02991]
  WNT5A (121923207): protein Wnt-5a isoform X1 [K00444]
  WNT8A (121923211): protein Wnt-8a [K00714]
  PIK3R1 (121923252): phosphatidylinositol 3-kinase regulatory subunit alpha isoform X1 [K02649]
  WNT10B (121923336): protein Wnt-10b [K01357]
  STRADB (121923808): STE20-related kinase adapter protein beta isoform X1 [K17532]
  PRKCA (121924105): protein kinase C alpha type isoform X1 [K02677; EC 2.7.11.13]
  RPTOR (121924302): regulatory-associated protein of mTOR isoform X1 [K07204]
  WNT7A (121924460): protein Wnt-7a [K00572]
  WNT8B (121924716): protein Wnt-8b [K00714]
  WNT11 (121924808): LOW QUALITY PROTEIN: protein Wnt-11 [K01384]
  RPS6KA3 (121924994): ribosomal protein S6 kinase alpha-3 isoform X1 [K04373; EC 2.7.11.1]
  PTEN (121925166): phosphatidylinositol 3,4,5-trisphosphate 3-phosphatase and dual-specificity protein phosphatase PTEN [K01110; EC 3.1.3.16, 3.1.3.48, 3.1.3.67]
  PIK3CB (121925257): phosphatidylinositol 4,5-bisphosphate 3-kinase catalytic subunit beta isoform isoform X1 [K00922; EC 2.7.1.153]
  CHUK (121925441): inhibitor of nuclear factor kappa-B kinase subunit alpha isoform X1 [K04467; EC 2.7.11.10]
  ATP6V1C2 (121925443): V-type proton ATPase subunit C 2 [K02148]
  EIF4E2 (121925478): eukaryotic translation initiation factor 4E type 2 isoform X1 [K03259]
  PIK3CA (121925596): phosphatidylinositol 4,5-bisphosphate 3-kinase catalytic subunit alpha isoform [K00922; EC 2.7.1.153]
  FZD4 (121925638): frizzled-4 [K02354]
  LAMTOR1 (121925684): ragulator complex protein LAMTOR1 [K20397]
  DVL3 (121925693): segment polarity protein dishevelled homolog DVL-3 isoform X1 [K02353]
  FZD7 (121925739): LOW QUALITY PROTEIN: frizzled-7 [K02432]
  IRS1 (121925778): insulin receptor substrate 1 [K16172]
  WNT10A (121926083): protein Wnt-10a [K01357]
  CAB39 (121926225): calcium-binding protein 39 [K08272]
  HRAS (121926328): GTPase HRas [K02833]
  DDIT4 (121926523): DNA damage-inducible transcript 4 protein [K08270]
  SOS2 (121927270): LOW QUALITY PROTEIN: son of sevenless homolog 2 [K03099]
  121927785: TBC1 domain family member 7 [K20396]
  DEPTOR (121927832): DEP domain-containing mTOR-interacting protein [K20402]
  TTI1 (121927901): TELO2-interacting protein 1 homolog isoform X1 [K20403]
  ATP6V1C1 (121928252): V-type proton ATPase subunit C 1 [K02148]
  ATP6V1D (121928258): V-type proton ATPase subunit D [K02149]
  121928626: phosphoinositide-3-kinase regulatory subunit alpha/beta/delta [K02649]
  PRKAA2 (121928669): LOW QUALITY PROTEIN: 5'-AMP-activated protein kinase catalytic subunit alpha-2 [K07198; EC 2.7.11.31]
  FZD5 (121928720): frizzled-5 [K02375]
  ATP6V1G3 (121928800): V-type proton ATPase subunit G 3 [K02152]
  ATP6V1H (121928845): V-type proton ATPase subunit H isoform X1 [K02144]
  121928903: serine/threonine-protein kinase Sgk1 isoform X1 [K13302; EC 2.7.11.1]
  FZD6 (121929241): frizzled-6 [K02376]
  RNF152 (121929297): E3 ubiquitin-protein ligase RNF152 [K15705; EC 2.3.2.27]
  SEH1L (121929426): nucleoporin SEH1 isoform X1 [K14299]
  NRAS (121929449): GTPase NRas [K07828]
  RPS6KB2 (121929722): ribosomal protein S6 kinase beta-2 isoform X1 [K04688; EC 2.7.11.1]
  LAMTOR5 (121929740): ragulator complex protein LAMTOR5 [K16344]
  WNT2B (121929954): protein Wnt-2b isoform X1 [K00182]
  LPIN3 (121929977): phosphatidate phosphatase LPIN3 isoform X1 [K15728; EC 3.1.3.4]
  LRP6 (121930669): LOW QUALITY PROTEIN: low-density lipoprotein receptor-related protein 6 [K03068]
  BRAF (121930700): serine/threonine-protein kinase B-raf isoform X1 [K04365; EC 2.7.11.1]
  ATP6V1E1 (121931098): V-type proton ATPase subunit E 1 [K02150]
  LAMTOR3 (121931147): ragulator complex protein LAMTOR3 [K04370]
  ATP6V1B1 (121931287): V-type proton ATPase subunit B, kidney isoform [K02147]
  FNIP2 (121931377): folliculin-interacting protein 2 isoform X1 [K20401]
  EIF4E (121931540): eukaryotic translation initiation factor 4E isoform X1 [K03259]
  KRAS (121931822): GTPase KRas isoform X1 [K07827]
  IGF1 (121931902): insulin-like growth factor I isoform X1 [K05459]
  ATP6V1F (121932010): V-type proton ATPase subunit F [K02151]
  WNT5B (121932123): protein Wnt-5b [K00444]
  WNT16 (121932137): protein Wnt-16 isoform X1 [K01558]
  WNT7B (121932269): protein Wnt-7b isoform X1 [K00572]
  LAMTOR4 (121932445): ragulator complex protein LAMTOR4 [K20399]
  121932579: phosphatidylinositol-4,5-bisphosphate 3-kinase catalytic subunit alpha/beta/delta [K00922; EC 2.7.1.153]
  PRKCG (121932615): protein kinase C gamma type isoform X1 [K19663; EC 2.7.11.13]
  WNT9B (121932708): LOW QUALITY PROTEIN: protein Wnt-9b [K01064]
  MAPK3 (121932739): mitogen-activated protein kinase 3 [K04371; EC 2.7.11.24]
  IGF1R (121933049): insulin-like growth factor 1 receptor [K05087; EC 2.7.10.1]
  RHEB (121933245): GTP-binding protein Rheb [K07208]
  DVL2 (121933363): segment polarity protein dishevelled homolog DVL-2 isoform X1 [K02353]
  FZD2 (121933365): frizzled-2 [K02235]
  IKBKB (121933447): inhibitor of nuclear factor kappa-B kinase subunit beta [K07209; EC 2.7.11.10]
  WNT3 (121933642): proto-oncogene Wnt-3 [K00312]
  AKT1 (121934110): RAC-alpha serine/threonine-protein kinase [K04456; EC 2.7.11.1]
  ATP6V1B2 (121934162): V-type proton ATPase subunit B, brain isoform [K02147]
  AKT1S1 (121934262): proline-rich AKT1 substrate 1 [K16184]
  STRADA (121934299): STE20-related kinase adapter protein alpha isoform X1 [K08271]
  121934423: insulin receptor substrate 1 [K16172]
  MAP2K1 (121934449): dual specificity mitogen-activated protein kinase kinase 1 [K04368; EC 2.7.12.2]
  121935008: GTPase KRas [K07827]
  MIOS (121935107): GATOR complex protein MIOS isoform X1 [K20407]
  FZD8 (121935263): frizzled-8 [K02375]
  FZD1 (121935503): frizzled-1 [K02432]
  WNT9A (121935583): protein Wnt-9a isoform X1 [K01064]
  WNT3A (121935589): protein Wnt-3a [K00312]
  MTOR (121936118): serine/threonine-protein kinase mTOR isoform X1 [K07203; EC 2.7.11.1]
  CASTOR1 (121936258): cytosolic arginine sensor for mTORC1 subunit 1 isoform X1 [K23080]
  TSC1 (121936339): hamartin [K07206]
  MAP2K2 (121936502): dual specificity mitogen-activated protein kinase kinase 2 [K04369; EC 2.7.12.2]
  DVL1 (121936860): segment polarity protein dishevelled homolog DVL-1 isoform X1 [K02353]
  MAPKAP1 (121936999): target of rapamycin complex 2 subunit MAPKAP1 isoform X1 [K20410]
  121937216: Ras-related GTP-binding protein A/B [K16185]
  RPS6KA2 (121937279): ribosomal protein S6 kinase alpha-2 isoform X1 [K04373; EC 2.7.11.1]
  WNT4 (121937283): protein Wnt-4 [K00408]
  PIK3CD (121937300): phosphatidylinositol 4,5-bisphosphate 3-kinase catalytic subunit delta isoform [K00922; EC 2.7.1.153]
  ATP6V1G1 (121937327): V-type proton ATPase subunit G 1 [K02152]
  WNT6 (121937348): protein Wnt-6 isoform X1 [K00445]
  RPS6KA6 (121937350): ribosomal protein S6 kinase alpha-6 isoform X1 [K04373; EC 2.7.11.1]
  STK11 (121937353): serine/threonine-protein kinase STK11 [K07298; EC 2.7.11.1]
  MLST8 (121937494): target of rapamycin complex subunit LST8 isoform X1 [K08266]
  PRKCB (121937565): protein kinase C beta type isoform X1 [K19662; EC 2.7.11.13]

Compounds on the reference map, across all species
AMP; L-Arginine; L-Leucine; Phosphatidylinositol-3,4,5-trisphosphate

This pathway is mTOR signaling pathway - Sceloporus undulatus (fence lizard).
KEGG pathway sund04150
Class: Environmental Information Processing > Signal transduction

The mammalian (mechanistic) target of rapamycin (mTOR) is a highly conserved serine/threonine protein kinase, which exists in two complexes termed mTOR complex 1 (mTORC1) and 2 (mTORC2). mTORC1 contains mTOR, Raptor, PRAS40, Deptor, mLST8, Tel2 and Tti1. mTORC1 is activated by the presence of growth factors, amino acids, energy status, stress and oxygen levels to regulate several biological processes, including lipid metabolism, autophagy, protein synthesis and ribosome biogenesis. On the other hand, mTORC2, which consists of mTOR, mSin1, Rictor, Protor, Deptor, mLST8, Tel2 and Tti1, responds to growth factors and controls cytoskeletal organization, metabolism and survival.

Related pathways
  Glycerolipid metabolism; MAPK signaling pathway; Autophagy - animal; Regulation of actin cytoskeleton; Insulin signaling pathway
